RNA processing > messenger ribonucleoparticle (mRNP) export > TREX-2 mRNP trafficking complex > scaffold component GANP/SAC3
Selaginella moellendorffii, MapMan bin assignment (PLAZA 5.0)

Identifier: 16.10.2.1
Parent bin: RNA processing > messenger ribonucleoparticle (mRNP) export > TREX-2 mRNP trafficking complex

Genes assigned to this bin (4):
- SMO143G0323
- SMO364G0447
- SMO356G0266
- SMO141G0080
